Organism: Thermosynechococcus vestitus BP-1. Proteins placed by automatic annotation (unreviewed entries).

Sub-pathway: formate from pyruvate
Step 1 of 1: formate C-acetyltransferase (EC 2.3.1.54). Genes: tll0990 (Q8DK76)
  formate + acetyl-CoA = pyruvate + CoA [RHEA:11844]

Pathway: pyruvate fermentation (fermentation) in Thermosynechococcus vestitus BP-1.
